# CG10804
Organism: Drosophila melanogaster

Ligands in cell-cell communication lists:
Ance (Angiotensin-converting enzyme): listed by FlyPhoneDB2; other; moderate rank; prediction